External stimuli response > pathogen > defense mechanisms > systemic acquired resistance (SAR) > regulatory protein (CBP60/SARD)
Musa acuminata, MapMan bin assignment (PLAZA 5.0)

Identifier: 26.9.3.1.4
Parent bin: External stimuli response > pathogen > defense mechanisms > systemic acquired resistance (SAR)

Genes assigned to this bin (17):
Ma03_g25450, Ma05_g09720, Ma08_g23090, Ma02_g16390, Ma03_g27590, Ma04_g27180, Ma03_g27580, Ma04_g12520, Ma01_g14460, Ma08_g14360, Ma01_g18940, Ma09_g21910, Ma04_g30850, Ma04_g27190, Ma06_g04900, Ma04_g02150, Ma01_g11580
